A KEGG organism pathway
Organism: Leptospira mayottensis (Prokaryotes > Bacteria > Spirochaetota > Leptospira)
Derived from the reference map by orthology, which does not show that the pathway is active here.

Reactions
* di-trans,poly-cis-Undecaprenyl diphosphate => di-trans,poly-cis-Undecaprenyl phosphate. di-trans,poly-cis-Undecaprenyl diphosphate + H2O <=> di-trans,poly-cis-Undecaprenyl phosphate + Orthophosphate (R05627, EC 3.6.1.27). Catalysed by undecaprenyl-diphosphatase: DPV73_12125.
* N-Acetyl-alpha-D-glucosaminyl-diphospho-ditrans,octacis-undecaprenol + UDP-N-acetyl-D-mannosamine => N-Acetyl-beta-D-mannosaminyl-(1->4)-N-acetyl-alpha-D-glucosaminyl-diphospho-ditrans,octacis-undecaprenol. UDP-N-acetyl-D-mannosamine + N-Acetyl-alpha-D-glucosaminyl-diphospho-ditrans,octacis-undecaprenol <=> N-Acetyl-beta-D-mannosaminyl-(1->4)-N-acetyl-alpha-D-glucosaminyl-diphospho-ditrans,octacis-undecaprenol + UDP (R06129, EC 2.4.1.187). Catalysed by N-acetylglucosaminyldiphosphoundecaprenol N-acetyl-beta-D-mannosaminyltransferase: DPV73_13070.

The pathway described above: Teichoic acid biosynthesis - Leptospira mayottensis
KEGG pathway lmay00552
Class: Metabolism > Glycan biosynthesis and metabolism

Teichoic acids (TAs) are a class of cell surface glycopolymers found in the cell wall of Gram-positive bacteria. They are anionic polymers consisting of glycerol phosphate (GroP) or ribitol phosphate (RboP) repeat units linked by phosphodiester bonds. There are two types of teichoic acids: wall teichoic acid (WTA), which is attached to peptidoglycan by a disaccharide linkage unit, and lipoteichoic acid (LTA), which is attached to the plasma membrane by the Glc-DAG anchor. The repat units of both WTA and LTA may further be modified by glycosyl residues and/or D-alanine esters, generating structural variations.
